Path2Models BMID000000141402: Glycerophospholipid metabolism
Organism: Burkholderia sp. (strain 383)
28 reactions and 65 genes.
The model assigns no subsystems; reactions are grouped by the KEGG pathway of their KEGG reaction, so a group may be only a fragment of its pathway. Arrows are two-way because the pipeline did not curate directions.

- H(+) + CMP + 3-sn-phosphatidyl-L-serine ⇌ a CDP-diacylglycerol + L-serine in the intracellular. CDP-diacylglycerol:L-serine 3-phosphatidyltransferase (EC 2.7.8.8), encoded by Bcep18194_A5588 or MetaCyc_GHLS_2472_MONOMER. KEGG R01800.
- H(+) + diphosphate(3-) + a CDP-diacylglycerol ⇌ H(+) + a 1,2-diacylglycerol-3-phosphate + CTP(3-) in the intracellular. CTP:phosphatidate cytidyltransferase (EC 2.7.7.41), encoded by Bcep18194_A4517 or Bcep18194_A5324 or MetaCyc_GHLS_1374_MONOMER or MetaCyc_GHLS_2191_MONOMER. KEGG R01799.
- a 1,2-diacylglycerol-3-phosphate + CoA ⇌ 1-acyl-sn-glycerol 3-phosphate + acyl-CoA in the intracellular. acyl-CoA:1-acyl-sn-glycerol-3-phosphate 2-O-acyltransferase (EC 2.3.1.51), encoded by Bcep18194_A3967 or Bcep18194_A6031 or MetaCyc_GHLS_809_MONOMER or MetaCyc_GHLS_1461_MONOMER or MetaCyc_GHLS_2919_MONOMER. KEGG R02241.
- CoA + 1-acyl-sn-glycerol 3-phosphate ⇌ acyl-CoA + sn-glycerol 3-phosphate(2-) in the intracellular. acyl-CoA:sn-glycerol-3-phosphate 1-O-acyltransferase (EC 2.3.1.15), encoded by Bcep18194_A4232 or Bcep18194_A5888 or MetaCyc_GHLS_1083_MONOMER or MetaCyc_GHLS_2775_MONOMER. KEGG R00851.
- H2O + sn-glycerol 3-phosphate(2-) ⇌ H(+) + 1,2-diacyl-sn-glycerol + sn-glycerol 3-phosphate(2-) in the intracellular. Phosphatidylglycerol cholinephosphohydrolase (EC 3.1.4.3), encoded by Bcep18194_A4278 or Bcep18194_A4545 or Bcep18194_A6306 or Bcep18194_A6500 or Bcep18194_B0123 or Bcep18194_B0302 or Bcep18194_B0428 or Bcep18194_B1454 or Bcep18194_B1519 or Bcep18194_B1674 or Bcep18194_B2801 or Bcep18194_C7529. KEGG R02027.
- H(+) + a 1,2-diacylglycerol-3-phosphate + ADP ⇌ ATP + 1,2-diacyl-sn-glycerol in the intracellular. ATP:1,2-diacylglycerol 3-phosphotransferase (EC 2.7.1.107), encoded by Bcep18194_A5599 or MetaCyc_GHLS_2483_MONOMER. KEGG R02240.
- H(+) + choline phosphate + 1,2-diacyl-sn-glycerol ⇌ a 1,2-diacyl-sn-glycero-3-phosphocholine + H2O in the intracellular. Phosphatidylcholine cholinephosphohydrolase (EC 3.1.4.3), encoded by Bcep18194_A4278 or Bcep18194_A4545 or Bcep18194_A6306 or Bcep18194_A6500 or Bcep18194_B0123 or Bcep18194_B0302 or Bcep18194_B0428 or Bcep18194_B1454 or Bcep18194_B1519 or Bcep18194_B1674 or Bcep18194_B2801 or Bcep18194_C7529 or MetaCyc_GHLS_3536_MONOMER or MetaCyc_GHLS_3715_MONOMER or MetaCyc_GHLS_3846_MONOMER or MetaCyc_GHLS_4873_MONOMER or MetaCyc_GHLS_4938_MONOMER or MetaCyc_GHLS_5093_MONOMER or MetaCyc_GHLS_6222_MONOMER or MetaCyc_GHLS_1133_MONOMER or MetaCyc_GHLS_1402_MONOMER or MetaCyc_GHLS_3195_MONOMER or MetaCyc_GHLS_3391_MONOMER or MetaCyc_GHLS_7613_MONOMER. KEGG R01312.
- H(+) + a 1,2-diacylglycerol-3-phosphate + choline ⇌ a 1,2-diacyl-sn-glycero-3-phosphocholine + H2O in the intracellular. Phosphatidylcholine phosphatidohydrolase (EC 3.1.4.4), encoded by Bcep18194_B2998 or MetaCyc_GHLS_6419_MONOMER. KEGG R01310.
- H(+) + 2-acylglycerophosphocholine + fatty acid anion ⇌ H(+) + a 1,2-diacyl-sn-glycero-3-phosphocholine + H2O in the intracellular. Phosphatidylcholine 1-acylhydrolase (EC 3.1.1.32), no gene assigned. KEGG R01314, R01316.
- H(+) + fatty acid anion + 1-acylglycerophosphocholine ⇌ H(+) + a 1,2-diacyl-sn-glycero-3-phosphocholine + H2O in the intracellular. Phosphatidylcholine 2-acylhydrolase (EC 3.1.1.4), no gene assigned. KEGG R01313, R01315.
- H2O + sn-glycero-3-phosphoethanolamine zwitterion ⇌ phosphoethanolamine + 1,2-diacyl-sn-glycerol in the intracellular. Phosphatidylethanolamine ethanolaminephosphohydrolase (EC 3.1.4.3), encoded by Bcep18194_A4278 or Bcep18194_A4545 or Bcep18194_A6306 or Bcep18194_A6500 or Bcep18194_B0123 or Bcep18194_B0302 or Bcep18194_B0428 or Bcep18194_B1454 or Bcep18194_B1519 or Bcep18194_B1674 or Bcep18194_B2801 or Bcep18194_C7529. KEGG R02052.
- 1,2-diacyl-sn-glycerol + phosphate ⇌ a 1,2-diacylglycerol-3-phosphate + H2O in the intracellular. 1,2-diacyl-sn-glycerol 3-phosphate phosphohydrolase (EC 3.1.3.4, 3.1.3.81), encoded by Bcep18194_A5599. KEGG R02239.
- H2O + sn-glycero-3-phosphoethanolamine zwitterion ⇌ a 1,2-diacylglycerol-3-phosphate + ethanolamine in the intracellular. Phosphatidylethanolamine phosphatidohydrolase (EC 3.1.4.4), encoded by Bcep18194_B2998. KEGG R02051.
- H(+) + a 1,2-diacylglycerol-3-phosphate + CDP ⇌ 1,2-diacyl-sn-glycerol + CTP(3-) in the intracellular. CTP:1,2-diacyl-sn-glycerol 3-phosphotransferase (EC 2.7.1.174), encoded by Bcep18194_A5599. KEGG R09944.
- H(+) + diphosphate(3-) + CDP-glycerol(2-) ⇌ H(+) + CTP(3-) + sn-glycerol 3-phosphate(2-) in the intracellular. CTP:sn-glycerol-3-phosphate cytidylyltransferase (EC 2.7.7.39), encoded by Bcep18194_A4935. KEGG R00856.
- H2O + sn-glycero-3-phosphoethanolamine zwitterion ⇌ H(+) + ethanolamine + sn-glycerol 3-phosphate(2-) in the intracellular. sn-Glycero-3-phosphoethanolamine glycerophosphohydrolase (EC 3.1.4.2, 3.1.4.46), encoded by Bcep18194_A3496 or Bcep18194_B1750. KEGG R01470.
- NH4(+) + acetaldehyde ⇌ ethanolamine in the intracellular. ethanolamine ammonia-lyase (acetaldehyde-forming) (EC 4.3.1.7), encoded by Bcep18194_A3309 or Bcep18194_A3310 or MetaCyc_GHLS_132_MONOMER or MetaCyc_GHLS_133_MONOMER. KEGG R00749.
- ethanolamine + 3-sn-phosphatidyl-L-serine ⇌ sn-glycero-3-phosphoethanolamine zwitterion + L-serine in the intracellular. L-1-phosphatidylethanolamine:L-serine phosphatidyltransferase (EC 2.7.8.29), encoded by Bcep18194_A5589. KEGG R07376.
- H(+) + 3-sn-phosphatidyl-L-serine ⇌ CO(2) + sn-glycero-3-phosphoethanolamine zwitterion in the intracellular. Phsophatidyl-L-serine carboxy-lyase (EC 4.1.1.65), encoded by Bcep18194_A5589 or MetaCyc_GHLS_2473_MONOMER. KEGG R02055.
- H(+) + NADH(2-) + glycerone phosphate ⇌ sn-glycerol 3-phosphate(2-) + NAD(+) in the intracellular. sn-Glycerol-3-phosphate:NAD+ 2-oxidoreductase (EC 1.1.1.261, 1.1.1.8, 1.1.1.94), encoded by Bcep18194_A6182. KEGG R00842.
- H(+) + NADPH + glycerone phosphate ⇌ NADP(+) + sn-glycerol 3-phosphate(2-) in the intracellular. sn-Glycerol-3-phosphate:NADP+ 2-oxidoreductase (EC 1.1.1.261, 1.1.1.94), encoded by Bcep18194_A6182 or MetaCyc_GHLS_3071_MONOMER. KEGG R00844.
- H(+) + sn-glycerol 3-phosphate(2-) + FAD ⇌ H(+) + FADH2 + glycerone phosphate in the intracellular. sn-Glycerol-3-phosphate:(acceptor) 2-oxidoreductase (EC 1.1.5.3, 1.1.99.5), encoded by Bcep18194_A6005 or Bcep18194_B2081. KEGG R00848.
- dioxygen + sn-glycerol 3-phosphate(2-) ⇌ hydrogen peroxide + glycerone phosphate in the intracellular. sn-Glycerol-3-phosphate:oxygen 2-oxidoreductase (EC 1.1.3.21), encoded by MetaCyc_GHLS_5500_MONOMER. KEGG R00846.
- H2O + 3-(3-sn-phosphatidyl)-sn-glycerol 1-phosphate ⇌ sn-glycerol 3-phosphate(2-) + phosphate in the intracellular. Phosphatidylglycerophosphate phosphohydrolase (EC 3.1.3.27), encoded by Bcep18194_A3711 or MetaCyc_GHLS_552_MONOMER. KEGG R02029.
- H2O + L-alpha-glycerophosphocholine ⇌ H(+) + sn-glycerol 3-phosphate(2-) + choline in the intracellular. sn-Glycero-3-phosphocholine glycerophosphohydrolase (EC 3.1.4.2, 3.1.4.46), encoded by Bcep18194_A3496 or Bcep18194_B1750. KEGG R01030.
- H(+) + CMP + 3-(3-sn-phosphatidyl)-sn-glycerol 1-phosphate ⇌ a CDP-diacylglycerol + sn-glycerol 3-phosphate(2-) in the intracellular. CDP-diacylglycerol:sn-glycerol-3-phosphate 3-phosphatidyltransferase (EC 2.7.8.5), encoded by Bcep18194_A4256 or Bcep18194_A4519 or MetaCyc_GHLS_1107_MONOMER. KEGG R01801.
- H(+) + CMP + a cardiolipin ⇌ a CDP-diacylglycerol + sn-glycerol 3-phosphate(2-) in the intracellular. CDP-diacylglycerol:phosphatidylglycerol 3-phosphatidyltransferase (EC 2.7.8.-, 2.7.8.5), encoded by Bcep18194_A5343 or Bcep18194_A6050 or MetaCyc_GHLS_2210_MONOMER. KEGG R02030.
- alditol + a cardiolipin ⇌ 2 sn-glycerol 3-phosphate(2-) in the intracellular. R07390 (EC 2.7.8.-), encoded by Bcep18194_A5343 or Bcep18194_A6050 or MetaCyc_GHLS_2210_MONOMER. KEGG R07390.

Genes: Bcep18194_A5588, MetaCyc_GHLS_2472_MONOMER, Bcep18194_A3967, Bcep18194_A6031, MetaCyc_GHLS_809_MONOMER, MetaCyc_GHLS_1461_MONOMER, MetaCyc_GHLS_2919_MONOMER, Bcep18194_A4232, Bcep18194_A5888, MetaCyc_GHLS_1083_MONOMER, MetaCyc_GHLS_2775_MONOMER, Bcep18194_A5599, MetaCyc_GHLS_2483_MONOMER, Bcep18194_A4278, Bcep18194_A4545, Bcep18194_A6306, Bcep18194_A6500, Bcep18194_B0123, Bcep18194_B0302, Bcep18194_B0428, Bcep18194_B1454, Bcep18194_B1519, Bcep18194_B1674, Bcep18194_B2801, Bcep18194_C7529, MetaCyc_GHLS_3536_MONOMER, MetaCyc_GHLS_3715_MONOMER, MetaCyc_GHLS_3846_MONOMER, MetaCyc_GHLS_4873_MONOMER, MetaCyc_GHLS_4938_MONOMER, MetaCyc_GHLS_5093_MONOMER, MetaCyc_GHLS_6222_MONOMER, MetaCyc_GHLS_1133_MONOMER, MetaCyc_GHLS_1402_MONOMER, MetaCyc_GHLS_3195_MONOMER, MetaCyc_GHLS_3391_MONOMER, MetaCyc_GHLS_7613_MONOMER, Bcep18194_B2998, MetaCyc_GHLS_6419_MONOMER, Bcep18194_A3496, Bcep18194_B1750, Bcep18194_A6182, MetaCyc_GHLS_3071_MONOMER, Bcep18194_A6005, Bcep18194_B2081, Bcep18194_A3309, Bcep18194_A3310, MetaCyc_GHLS_132_MONOMER, MetaCyc_GHLS_133_MONOMER, Bcep18194_A3711, MetaCyc_GHLS_552_MONOMER, Bcep18194_A4517, Bcep18194_A5324, MetaCyc_GHLS_1374_MONOMER, MetaCyc_GHLS_2191_MONOMER, Bcep18194_A4935, Bcep18194_A5589, MetaCyc_GHLS_2473_MONOMER, Bcep18194_A4256, Bcep18194_A4519, MetaCyc_GHLS_1107_MONOMER, Bcep18194_A5343, Bcep18194_A6050, MetaCyc_GHLS_2210_MONOMER, MetaCyc_GHLS_5500_MONOMER